A KEGG organism pathway
Organism: Congregibacter brevis (Prokaryotes > Bacteria > other Gammaproteobacteria > Congregibacter)
Genes are placed on KEGG's reference pathway by orthology. The organism may not use every step.
Only part of this genome's gene assignments is listed here.

Genes
* mraY (R0137_07320): phospho-N-acetylmuramoyl-pentapeptide-transferase [K01000; EC 2.7.8.13]
* alr (R0137_13075): alanine racemase [K01775; EC 5.1.1.1]
* murF (R0137_07315): UDP-N-acetylmuramoyl-tripeptide--D-alanyl-D-alanine ligase [K01929; EC 6.3.2.10]
* murG (R0137_07335): UDP-N-acetylglucosamine--N-acetylmuramyl-(pentapeptide) pyrophosphoryl-undecaprenol N-acetylglucosamine transferase [K02563; EC 2.4.1.227]

This pathway is Vancomycin resistance - Congregibacter brevis.
KEGG pathway cbrv01502
Class: Human Diseases > Drug resistance: antimicrobial
